699041.3 (emmamglass/ProbioticsAndWomensHealth), a genome-scale metabolic model of Corynebacterium hindlerae: subsystems with one or two reactions
The model file names no subsystems; reactions are grouped by the subsystem or pathway that their identifiers have in BiGG, VMH, KEGG or MetaCyc, so a group may be only a fragment of its pathway.
Gene identifiers with a prefix, such as caz:CARG_08065, appear to be sequence matches in KEGG and can belong to other species.

D-Alanine metabolism
1. ALAR, EC 5.1.1.1
   L-Alanine <-> D-Alanine  (cytosol)
   Genes: caz:CARG_08065 or chn:A605_02895 or rrs:RoseRS_2559
2. ALAALAr, EC 6.3.2.4
   ATP + 2 D-Alanine -> Ala-Ala + ADP + Phosphate + H+  (cytosol)
   Genes: cef:CE1431

superpathway of cytosolic glycolysis (plants), pyruvate dehydrogenase and TCA cycle
1. 2-Oxoglutarate dehydrogenase complex, EC 1.2.1.M9, 1.2.4.2, 1.8.1.4
   CoA + NAD + 2-Oxoglutarate <-> Succinyl-CoA + NADH + CO2  (cytosol)
   Genes: cgl:NCgl1084 or cei:CEPID_11240 or cthm:CFE_2278 or cei:CEPID_08560 or tpe:Tpen_1824 or ehr:EHR_12850

ribose phosphorylation
1. D-Ribose Pyranase, EC 5.-.-.-, 5.4.99.-, 5.4.99.62
   Ribose <-> beta-D-Ribofuranose  (cytosol)
   Genes: chm:B842_09710

Geraniol degradation
1. 3-hydroxy-5-methylhex-4-enoyl-CoA hydro-lyase, EC 4.2.1.-, 4.2.1.17
   (2E)-5-Methylhexa-2,4-dienoyl-CoA + H2O <-> 3-Hydroxy-5-methylhex-4-enoyl-CoA  (cytosol)
   Genes: rpy:Y013_24455 or cei:CEPID_11440 or cei:CEPID_04165 or cei:CEPID_03730 or cei:CEPID_11445

unsaturated, even numbered fatty acid beta-oxidation
1. Atech2, EC 4.2.1.119, 4.2.1.17, 4.2.1.55
   3-Hydroxybutanoyl-CoA <-> H2O + Crotonyl-CoA  (cytosol)
   Genes: rpy:Y013_24455 or cei:CEPID_11440 or dex:HWD60_13890 or cei:CEPID_04165 or cei:CEPID_03730 or cei:CEPID_11445

Lysine degradation
1. glutarate-semialdehyde:NAD+ oxidoreductase, EC 1.2.1.20
   5-Oxopentanoate + H2O + NAD <-> Glutarate + NADH + 2 H+  (cytosol)
   Genes: cei:CEPID_12430 or cei:CEPID_11870 or cfc:CFLV_03315 or cax:CATYP_07045

pyruvate fermentation to acetate and lactate I
1. Pyruvate Dehydrogenase, EC 1.2.1.-, 1.2.1.M10, 1.2.4.1
   NAD + CoA + Pyruvate <-> NADH + CO2 + Acetyl-CoA  (cytosol)
   Genes: cei:CEPID_11240 or cthm:CFE_2278 or cei:CEPID_08810 or vmo:VMUT_1161 or tpe:Tpen_1824 or ehr:EHR_12850

molybdenum cofactor biosynthesis
1. ATP:molybdopterin adenylyltransferase, EC 2.7.7.75
   Molybdopterin + ATP <-> 5'-O-{[({[(5aR,8R,9aR)-2-amino-4-oxo-6-sulfanyl-7-sulfido-3,5,5a,8,9a,10-hexahydro-4H-pyrano[3,2-g]pteridin-8-yl]methoxy}phosphinato)oxy]phosphinato}adenosine + PPi  (cytosol)
   Genes: dvm:DvMF_1339 or rpne:NCTC8284_03738
2. Adenylyl-Molybdopterin:Molybdate Molybdate Transferase (Amp-Forming), EC 2.10.1.1
   Molybdate + H+ + 5'-O-{[({[(5aR,8R,9aR)-2-amino-4-oxo-6-sulfanyl-7-sulfido-3,5,5a,8,9a,10-hexahydro-4H-pyrano[3,2-g]pteridin-8-yl]methoxy}phosphinato)oxy]phosphinato}adenosine <-> Mo-molybdopterin + H2O + AMP  (cytosol)
   Genes: iva:Isova_2221 or cei:CEPID_04050 or lxl:KDY119_02433 or aai:AARI_04680

Inositol phosphate metabolism
1. 1D-myo-Inositol 1-phosphate phosphohydrolase, EC 3.1.3.25
   Inositol 1-phosphate + H2O -> L-Inositol + Phosphate  (cytosol)
   Genes: cei:CEPID_07280 or cei:CEPID_08085
2. 1D-myo-Inositol 4-phosphate phosphohydrolase, EC 3.1.3.25
   Inositol 4-phosphate + H2O -> Phosphate + L-Inositol  (cytosol)
   Genes: cei:CEPID_07280 or cei:CEPID_08085

C5-Branched dibasic acid metabolism
1. (3S)-Citramalyl-Coa Hydro-Lyase (Itaconyl-Coa-Forming), EC 4.2.1.56
   L-Citramalyl-CoA <-> Itaconyl-CoA + H2O  (cytosol)
   Genes: moy:CVS54_01932
2. Itaconate--CoA ligase (ADP-forming), EC 6.2.1.5
   Itaconate + ATP + CoA <-> ADP + Phosphate + Itaconyl-CoA  (cytosol)
   Genes: car:cauri_2063 or ccg:CCASEI_00140

cyanate degradation
1. Carbonic acid hydro-lyase, EC 4.2.1.1
   H+ + H2CO3 <-> H2O + CO2  (cytosol)
   Genes: caz:CARG_08650 or acta:C1701_21735

beta-alanine biosynthesis II
1. Propionate--Coa Ligase, EC 6.2.1.1, 6.2.1.17
   ATP + CoA + Propionate -> PPi + AMP + H+ + Propionyl-CoA  (cytosol)
   Genes: abf:AMK58_23185 or msv:Mesil_1587 or thc:TCCBUS3UF1_8380 or cei:CEPID_11430

Toluene degradation
1. 3-Cresol,NADPH:oxogen oxidoreductase (2-hydroxylating), EC 1.14.13.7
   m-Cresol + NADPH + O2 + H+ -> 3-Methylcatechol + H2O + NADP  (cytosol)
   Genes: cei:CEPID_11910

Biosynthesis of type II polyketide products
1. R09354
   Plicamycin -> 4'-keto-mithramycin + 2 H+  (cytosol)
   Genes: ag:CAK50787

Synthesis and degradation of ketone bodies
1. 3-Hydroxybutanoate:Nad+ Oxidoreductase, Glyoxysome, EC 1.1.1.30
   (R)-3-Hydroxybutanoate + NAD <-> NADH + H+ + Acetoacetate  (cytosol)
   Genes: aai:AARI_28270
2. Succinyl-Coa:Acetoacetate Coa-Transferase, EC 2.8.3.5
   Acetoacetate + Succinyl-CoA <-> Succinate + Acetoacetyl-CoA  (cytosol)
   Genes: cei:CEPID_03940 or cei:CEPID_03935

Butirosin and neomycin biosynthesis
1. FMN reductase, EC 1.5.1.-, 1.5.1.29, 1.5.1.38
   NADPH + FMN + H+ <-> NADP + FMNH2  (cytosol)
   Genes: cdz:CD31A_0259 or ccjz:ccrud_07955 or ana:alr4777

Aminoacyl-tRNA biosynthesis
1. Glu-Trna(Gln):L-Glutamine Amido-Ligase(Adp-Forming), EC 6.3.5.7
   Glu-tRNA(Gln) + H2O + ATP + L-Glutamine <-> Gln-tRNA(Gln) + ADP + Phosphate + L-Glutamate + H+  (cytosol)
   Genes: cei:CEPID_05310 or cei:CEPID_05355 or cei:CEPID_05315
2. Asp-tRNA(Asn):L-glutamine amido-ligase (ADP-forming), EC 6.3.5.6
   Asn-tRNA(Asn) + ADP + Phosphate + L-Glutamate + 2 H+ <-> Asp-tRNA(Asn) + H2O + ATP + L-Glutamine  (cytosol)
   Genes: cei:CEPID_05310 or cei:CEPID_05355 or cei:CEPID_05315

Steroid degradation
1. 3-Hydroxy-9,10-Secoandrosta-1,3,5(10)-Triene-9,17-Dione,Fmnh2:Oxygen Oxidoreductase, EC 1.14.14.12
   3-HSA + O2 + FMNH2 -> 3,4-Dihydroxy-9,10-secoandrosta-1,3,5(10)-triene-9,17-dione + H2O + FMN  (cytosol)
   Genes: ssy:SLG_03810

N-Glycan biosynthesis
1. GDPmannose:dolichyl-phosphate O-beta-D-mannosyltransferase, EC 2.4.1.83
   Dolichyl phosphate + H+ + GDP-mannose <-> Dolichyl phosphate D-mannose + GDP  (cytosol)
   Genes: chq:AQ619_17110 or dew:DGWBC_0974 or cei:CEPID_06265 or sgd:ELQ87_14395 or ges:VT84_36270

fatty acid beta-oxidation II (peroxisome)
1. Acyl-Coa Oxidase, EC 1.3.3.6
   Hexanoyl-CoA + O2 -> H2O2 + (2E)-Hexenoyl-CoA  (cytosol)
   Genes: ctc:CTC_01387 or fnu:FN1424

Phosphonate and phosphinate metabolism
1. acetyl-CoA:demethylphosphinothricin N-acetyltransferase, EC 2.3.1.-, 2.3.1.183
   Demethylphosphinothricin + Acetyl-CoA <-> CoA + H+ + N-Adpt  (cytosol)
   Genes: saly:E8E00_07560
2. N-acetyldemethylphosphinothricin:L-alanine:L-alanine ligase(AMP-forming)
   N-Adpt + H2O + 3 ATP + 2 L-Alanine <-> N-Acetyldemethylphosphinothricin tripeptide + 3 PPi + 3 AMP + 6 H+  (cytosol)
   Genes: ag:CAJ14039

Sphingolipid metabolism
1. N-Acylsphingosine amidohydrolase, EC 3.5.1.23
   Ceramide + H2O <-> Sphingoid + Fatty acid  (cytosol)
   Genes: nfr:ERS450000_03561
2. Sulfatide sulfohydrolase, EC 3.1.6.1, 3.1.6.8
   Sulfatide + H2O <-> Cerebroside + Sulfate + H+  (cytosol)
   Genes: vir:X953_15095

acetyl-CoA fermentation to butanoate II
1. (S)-3-Hydroxybutanoyl-CoA:NADP+ oxidoreductase, EC 1.1.1.157, 1.1.1.36
   3-Hydroxybutanoyl-CoA + NADP <-> NADPH + H+ + Acetoacetyl-CoA  (cytosol)
   Genes: cei:CEPID_12230

Phenylpropanoid biosynthesis
1. S-Adenosyl-L-Methionine:Caffeoyl-Coa 3-O-Methyltransferase, EC 2.1.1.104
   5-Hydroxyferuloyl-CoA + S-Adenosyl-L-methionine <-> Sinapoyl-CoA + S-Adenosyl-homocysteine + H+  (cytosol)
   Genes: kit:CFP65_2063 or mhd:Marky_1547

hydrogen oxidation II (aerobic, NAD)
1. Hydrogen:NAD+ oxidoreductase, EC 1.12.1.2, 1.12.1.5
   NAD + H2 <-> NADH + H+  (cytosol)
   Genes: cde:CDHC02_0622

Carbon fixation pathways in prokaryotes
1. Propanoyl-Coa:Nadp+ 2-Oxidoreductase, Nucleus, EC 1.3.1.-, 1.3.1.84
   NADP + Propionyl-CoA <-> NADPH + H+ + Acrylyl-CoA  (cytosol)
   Genes: bng:EH206_02650

Taurine and hypotaurine metabolism
1. Acetyl-Coa:Phosphate Acetyltransferase, EC 2.3.1.8
   Phosphate + Acetyl-CoA <-> CoA + Acetylphosphate  (cytosol)
   Genes: cei:CEPID_01690
2. Acetate Kinase (Ec:2.7.2.1), EC 2.7.2.15
   ATP + Acetate <-> ADP + Acetylphosphate  (cytosol)
   Genes: cei:CEPID_01695

glycerol degradation V
1. Phosphoenolpyruvate:glycerone phosphotransferase, EC 2.7.1.121
   Glycerone + Phosphoenolpyruvate -> Pyruvate + Glycerone-phosphate  (cytosol)
   Genes: lne:FZC33_06400 or csp:WM42_2512

Chlorocyclohexane and chlorobenzene degradation
1. rxn03706, EC 1.13.11.2
   4-Chlorocatechol + O2 -> 5-Chloro-2-hydroxymuconic semialdehyde + H+  (cytosol)
   Genes: cei:CEPID_11885
2. Chloroacetic acid halidohydrolase, EC 3.8.1.2, 3.8.1.3
   Chloroacetic acid + H2O <-> Cl- + Glycolate + H+  (cytosol)
   Genes: bcep:APZ15_36080

phenazine-1-carboxylate biosynthesis
1. (2S)-2-Amino-4-Deoxychorismate:L-Glutamate Aminotransferase, EC 2.6.1.86
   L-Glutamine + Chorismate <-> 2-amino-2-deoxyisochorismic acid + L-Glutamate  (cytosol)
   Genes: mste:MSTE_00260

citrate lyase activation
1. Atp:3'-Dephospho-Coa 5-Triphosphoribosyltransferase, EC 2.4.2.52, 2.7.8.25
   Dephospho-CoA + ATP <-> 2'-(5''-triphosphoribosyl)-3'-dephospho-CoA + Adenine  (cytosol)
   Genes: auh:AWM75_07060

enterobacterial common antigen biosynthesis
1. Udp-N-Acetyl-D-Glucosamine:Undecaprenyl-Phosphate N-Acetyl-D-Glucosamine Phosphotransferase, EC 2.7.8.33
   UDP-N-acetylglucosamine + Undecaprenylphosphate <-> Undecaprenyl diphospho N-acetyl-glucosamine + UMP  (cytosol)
   Genes: cei:CEPID_05070

4-hydroxyphenylacetate degradation
1. 4-Hydroxy-2-Oxo-Heptandioate Succinate Semialdehyde-Lyase (Pyruvate-Forming), EC 4.1.2.-, 4.1.2.52
   4-Hydroxy-2-ketopimelate <-> Pyruvate + 4-Oxobutanoate  (cytosol)
   Genes: cei:CEPID_11875

Ether lipid metabolism
1. R07385, EC 3.1.4.4
   Plasmenylethanolamine + H2O <-> 2-Acyl-1-(1-alkenyl)-sn-glycero-3-phosphate + H+ + Aminoethanol  (cytosol)
   Genes: ghl:GM160_00320

Puromycin biosynthesis
1. rxn03942, EC 2.3.-.-
   N6,N6,O-Trimethylpuromycin-5'-phosphate + Acetyl-CoA -> N-Acetyl-N6,N6,O-tridemethylpuromycin-5'-phosphate + CoA + H+  (cytosol)
   Genes: ag:AAA64928

Ascorbate and aldarate metabolism
1. D-Glucuronolactone:NAD+ oxidoreductase, EC 1.2.1.3
   Glucurone + 2 H2O + NAD <-> D-Glucarate + NADH + 3 H+  (cytosol)
   Genes: bme:BMEII0141

Ethylbenzene degradation
1. rxn03740, EC 1.14.12.-
   Ethylenzene + NADH + O2 + H+ -> cis-1,2-Dihydro-3-ethylcatechol + NAD  (cytosol)
   Genes: ccup:BKK81_23740

superpathway of seleno-compound metabolism
1. O3-Acetyl-L-serine acetate-lyase (adding hydrogen sulfide), EC 2.5.1.47
   O-Acetyl-L-serine + Selenide <-> Selenocysteine + Acetate  (cytosol)
   Genes: sesp:BN6_39490 or cvt:B843_10705 or pfla:Pflav_073950

Primary bile acid biosynthesis
1. 3alpha,7alpha-dihydroxy-5beta-cholestanoyl-CoA 25-epimerase, EC 5.1.99.4
   (25R)-3alpha,7alpha-Dihydroxy-5beta-cholestanoyl-CoA <-> (25S)-3alpha,7alpha-Dihydroxy-5beta-cholestanoyl-CoA  (cytosol)
   Genes: cei:CEPID_00420
2. 3alpha,7alpha,12alpha-trihydroxy-5beta-cholestan-26-oyl-CoA25-epimerase, EC 5.1.99.4
   (25R)-3alpha,7alpha,12alpha-Trihydroxy-5beta-cholestan-26-oyl-CoA <-> (25S)-3alpha,7alpha,12alpha-Trihydroxy-5beta-cholestan-26-oyl-CoA  (cytosol)
   Genes: cei:CEPID_00420

Arachidonic acid metabolism
1. Glutathione: 15-HPETE oxidoreductase, EC 1.11.1.9
   15(S)-HPETE + 2 GSH -> Oxidized glutathione + 15(S)-HETE + H2O  (cytosol)
   Genes: cei:CEPID_10470
2. Glutathione: 5-HPETE oxidoreductase, EC 1.11.1.9
   5(S)-HPETE + 2 GSH -> 5-HETE + H2O + Oxidized glutathione  (cytosol)
   Genes: cei:CEPID_10470

Biosynthesis of ansamycins
1. 1-deoxy-1-imino-D-erythrose 4-phosphate synthase, EC 2.2.1.1
   Aminofructose 6-phosphate + ribose-5-phosphate <-> Iminoerythrose 4-phosphate + Sedoheptulose7-phosphate  (cytosol)
   Genes: cei:CEPID_06730

Carbon fixation in photosynthetic organisms
1. Transketolase, Putative, EC 2.2.1.1
   D-fructose-6-phosphate + Glyceraldehyde3-phosphate <-> D-Xylulose5-phosphate + D-Erythrose4-phosphate  (cytosol)
   Genes: cei:CEPID_06730
2. Sedoheptulose 1,7-Bisphosphate D-Glyceraldehyde-3-Phosphate-Lyase, EC 4.1.2.-, 4.1.2.13
   Glycerone-phosphate + D-Erythrose4-phosphate <-> Sedoheptulose 1,7-bisphosphate  (cytosol)
   Genes: cei:CEPID_01585

Steroid hormone biosynthesis
1. Estrone 3-sulfate sulfohydrolase, EC 3.1.6.1, 3.1.6.2
   Estrone 3-sulfate + H2O -> Estrone + Sulfate + H+  (cytosol)
   Genes: vir:X953_15095

Lipoic acid metabolism
1. octanoyl-[acp]:protein N6-octanoyltransferase, EC 2.3.1.181
   Apoprotein + Octanoyl-ACP <-> Protein N6-(octanoyl)lysine + H+ + ACP  (cytosol)
   Genes: cei:CEPID_08590

Naphthalene degradation
1. Alcohol:Nad+ Oxidoreductase, EC 1.1.1.1
   (2-Naphthyl)methanol + NAD <-> 2-Naphthaldehyde + NADH + H+  (cytosol)
   Genes: cmv:CMUST_13755
2. 1-Hydroxymethylnaphthalene:Nad+ Oxidoreductase, EC 1.1.1.1
   1-Naphthalenemethanol + NAD <-> 1-Naphthaldehyde + NADH + H+  (cytosol)
   Genes: cmv:CMUST_13755

Retinol metabolism
1. Retinol Dehydrogenase, EC 1.1.1.1, 1.1.1.105
   Retinol + NAD <-> Retinal + NADH + H+  (cytosol)
   Genes: cmv:CMUST_13755

DDT degradation
1. rxn03772
   DDE + O2 -> 1,1-Dichloro-2-(dihydroxy-4'-chlorophenyl)-2-(4'- chlorophenyl)ethylene  (cytosol)
   Genes: bxb:DR64_8609

Monoterpenoid biosynthesis
1. Geranyl-Diphosphate Diphosphate-Lyase [Cyclizing, (-)-Endo-Fenchol-Forming], EC 4.2.3.10
   H2O + Geranyldiphosphate <-> Fenchyl alcohol + PPi + H+  (cytosol)

9-decynoate biosynthesis
1. acyl-[acyl-carrier-protein] synthetase  (n-C10:0), EC 6.2.1.20
   Decanoate + ATP + ACP <-> PPi + AMP + H+ + Decanoyl-ACP  (cytosol)

capsaicin biosynthesis
1. RXN-8926
   Isobutyryl-CoA + 3 H2O + H+ + 2 Malonyl-acyl-carrierprotein- <-> (E)-8-methyl-6-nonenoate + 4 O2 + CoA + 2 ACP  (cytosol)
2. rxn41088_c
   9 NADPH + 8 H+ + Isobutyryl-CoA + 2 Malonyl-acyl-carrierprotein- <-> 5 H2O + 9 NADP + CoA + 2 ACP + (E)-8-methyl-6-nonenoate  (cytosol)

rubber biosynthesis
1. Farnesyl Diphosphate:Isopentenyl Diphosphate Farnesyl Cistransferase, EC 2.5.1.-
   Isopentenyldiphosphate + Farnesyldiphosphate -> trans,trans,cis-Geranylgeranyl diphosphate + PPi + H+  (cytosol)

L-methionine biosynthesis IV (archaea)
1. rxn41427_c, EC 2.8.1.m
   2 Reduced-ferredoxins + 3 H+ + H2S + L-Aspartate4-semialdehyde <-> 2 Oxidized-ferredoxins + H2O + Homocysteine  (cytosol)

nitrate reduction I (denitrification)
1. Trans-Rxn0-239.Cp
   Nitrite [extracellular] + Nitrate [extracellular] <-> Nitrite [cytosol] + Nitrate [cytosol]

oleoresin monoterpene volatiles biosynthesis
1. (-)-Beta-Phellandrene Synthase, EC 4.2.3.52
   Geranyldiphosphate -> PPi + H+ + (-)-beta-Phellandrene  (cytosol)

poly(ribitol phosphate) wall teichoic acid biosynthesis I (B. subtilis)
1. Udp-N-Acetyl-D-Mannosamine:N-Acetyl-Beta-D-Glucosaminyldiphosphoundecaprenol Beta-1,4-N-Acetylmannosaminyltransferase, EC 2.4.1.187
   Undecaprenyl diphospho N-acetyl-glucosamine + UDP-N-acetyl-D-mannosamine <-> N-Acetyl-beta-D-mannosaminyl-1,4-N-acetyl-D- glucosaminyldiphosphoundecaprenol + UDP  (cytosol)

mevalonate pathway II (archaea)
1. phosphomevalonate decarboxylase
   H+ + 5-phosphomevalonate -> H2O + CO2 + Isopentenyl phosphate  (cytosol)

L-lysine biosynthesis I
1. L-Aspartate-4-Semialdehyde Hydro-Lyase (Adding Pyruvate And Cyclizing), EC 4.2.1.52
   Pyruvate + L-Aspartate4-semialdehyde -> Dihydrodipicolinate + 2 H2O + H+  (cytosol)

L-leucine degradation I
1. 4-Methyl-2-Oxopentanoate:Nad+ Oxidoreductase (Coa-Mehtylpropanoylating), EC 1.2.1.25
   NAD + CoA + 4MOP <-> Isovaleryl-CoA + NADH + CO2  (cytosol)

iron reduction and absorption
1. RXN-9458.ce
   2 Fe2+ [extracellular] <-> 2 Fe2+ [cytosol]

nitrogen fixation I (ferredoxin)
1. NITROGENASE-RXN, EC 1.18.6.1
   16 H2O + 16 ATP + N2 + 8 Reduced-ferredoxins <-> 16 ADP + 16 Phosphate + 2 NH3 + 6 H+ + H2 + 8 Oxidized-ferredoxins  (cytosol)